Flagellar assembly - Lentilactobacillus kefiri
KEGG pathway lkf02040
Organism: Lentilactobacillus kefiri (Prokaryotes > Bacteria > Bacilli > Lentilactobacillus)
Genes are placed on KEGG's reference pathway by orthology. The organism may not use every step.
Class: Cellular Processes > Cell motility

## Genes
- DNL43_00680: amino acid ABC transporter substrate-binding protein [K02424]
- DNL43_09600: RNA polymerase sigma factor RpoD [K03086]
